L-histidine biosynthesis in Desulfoscipio gibsoniae DSM 7213

Class: Amino-acid biosynthesis. Proteins placed by automatic annotation (unreviewed entries).

Sub-pathway: L-histidine from 5-phospho-alpha-D-ribose 1-diphosphate
Step 1 of 9: ATP phosphoribosyltransferase (EC 2.4.2.17). Genes: hisG (Desgi_3360, R4KQ53)
  1-(5-phospho-beta-D-ribosyl)-ATP + diphosphate = 5-phospho-alpha-D-ribose 1-diphosphate + ATP [RHEA:18473]
Step 3 of 9: phosphoribosyl-AMP cyclohydrolase (EC 3.5.4.19); phosphoribosyl-ATP diphosphatase (EC 3.6.1.31). Genes: hisI (Desgi_2461, R4KFB4)
  1-(5-phospho-beta-D-ribosyl)-5'-AMP + H2O = 1-(5-phospho-beta-D-ribosyl)-5-[(5-phospho-beta-D-ribosylamino)methylideneamino]imidazole-4-carboxamide [RHEA:20049]
  1-(5-phospho-beta-D-ribosyl)-ATP + H2O = 1-(5-phospho-beta-D-ribosyl)-5'-AMP + diphosphate + H(+) [RHEA:22828]
Step 4 of 9: 1-(5-phosphoribosyl)-5-[(5-phosphoribosylamino)methylideneamino]imidazole-4-carboxamide isomerase (EC 5.3.1.16). Genes: hisA (Desgi_2463, R4KMU7)
  1-(5-phospho-beta-D-ribosyl)-5-[(5-phospho-beta-D-ribosylamino)methylideneamino]imidazole-4-carboxamide = 5-[(5-phospho-1-deoxy-D-ribulos-1-ylimino)methylamino]-1-(5-phospho-beta-D-ribosyl)imidazole-4-carboxamide [RHEA:15469]
Step 5 of 9: imidazole glycerol-phosphate synthase (EC 4.3.2.10). Genes: hisF (Desgi_2462, R4KGY9), hisF (Desgi_4682, R4KL31)
  5-[(5-phospho-1-deoxy-D-ribulos-1-ylimino)methylamino]-1-(5-phospho-beta-D-ribosyl)imidazole-4-carboxamide + L-glutamine = D-erythro-1-(imidazol-4-yl)glycerol 3-phosphate + 5-amino-1-(5-phospho-beta-D-ribosyl)imidazole-4-carboxamide + L-glutamate + H(+) [RHEA:24793]
Step 5 of 9: imidazole glycerol-phosphate synthase (EC 4.3.2.10); glutaminase (EC 3.5.1.2). Genes: hisH (Desgi_2464, R4KQF9)
  5-[(5-phospho-1-deoxy-D-ribulos-1-ylimino)methylamino]-1-(5-phospho-beta-D-ribosyl)imidazole-4-carboxamide + L-glutamine = D-erythro-1-(imidazol-4-yl)glycerol 3-phosphate + 5-amino-1-(5-phospho-beta-D-ribosyl)imidazole-4-carboxamide + L-glutamate + H(+) [RHEA:24793]
  L-glutamine + H2O = L-glutamate + NH4(+) [RHEA:15889]
Step 6 of 9: imidazoleglycerol-phosphate dehydratase (EC 4.2.1.19). Genes: hisB (Desgi_2465, R4KJU4)
  D-erythro-1-(imidazol-4-yl)glycerol 3-phosphate = 3-(imidazol-4-yl)-2-oxopropyl phosphate + H2O [RHEA:11040]
Step 7 of 9: histidinol-phosphate transaminase (EC 2.6.1.9). Genes: hisC (Desgi_2466, R4KFB9), hisC (Desgi_3214, R4KLZ4)
  L-histidinol phosphate + 2-oxoglutarate = 3-(imidazol-4-yl)-2-oxopropyl phosphate + L-glutamate [RHEA:23744]
Step 8 of 9: histidinol-phosphatase (EC 3.1.3.15). Genes: Desgi_3668 (R4KTR2)
  L-histidinol phosphate + H2O = L-histidinol + phosphate [RHEA:14465]
Step 9 of 9: histidinol dehydrogenase (EC 1.1.1.23). Genes: hisD (Desgi_2467, R4KGZ5)
  L-histidinol + 2 NAD(+) + H2O = L-histidine + 2 NADH + 3 H(+) [RHEA:20641]
